Cyclin A/B1/B2 associated events during G2/M transition

Organism: Rattus norvegicus
Source: Reactome R-RNO-69273

Inferred computationally, by protein orthology, from the curated human pathway; names of forms and residue numbers follow that pathway's proteins.

PMID: 15876871, 10395539, 33030403, 31469407, 35402801, 11238451, 18228324, 10354564, 7737117, 31712253, 31078132, 30736436, 17533373, 36105360

Part of: G2/M Transition

Steps in order:

(1) Formation of Cyclin B:Cdc2 complexes
CDK1 + CCNB => CCNB:CDK1
Takes place in: cytosol
Where:
  CCNB = any of CCNB1, Homologues of CCNB2
  Homologues of CCNB2 = any of Ccnb2-ps2, CCNB2
  CCNB:CDK1 = complex of CDK1, CCNB
PMID: 11238451, 10395539, 1717476, 7737117, 17533373
Next: step 2

(2) Myt-1 mediated phosphorylation of Cyclin B:Cdc2 complexes
CCNB:CDK1 + ATP => CCNB:p-T14-CDK1 + ADP
Takes place in: cytosol
Catalyst: PKMYT1, protein serine/threonine kinase activity (EC 2.7.11.-)
Where:
  CCNB:p-T14-CDK1 = complex of p-T14-CDK1 (Cdk1), CCNB
  p-T14-CDK1 (Cdk1): with O-phospho-L-threonine at 14
PMID: 9268380, 33207203, 9001210
Next: step 3

(3) Translocation of Cyclin B1:phospho-Cdc2 complexes to the nucleus
cytoplasmic Cyclin B1:Cdc2 complexes [cytosol] => nuclear Cyclin B1:Cdc2 complexes [nucleoplasm]
Where:
  cytoplasmic Cyclin B1:Cdc2 complexes = any of Cyclin B1:phospho-Cdc2 ( Thr 14), CCNB1:p-T14,Y15,T161-CDK1, phospho-cyclin B1(CRS):phosph-Cdc2(Thr 161)
  Cyclin B1:phospho-Cdc2 ( Thr 14) = complex of p-T14-CDK1 (Cdk1), CCNB1
  CCNB1:p-T14,Y15,T161-CDK1 = complex of CCNB1, p-T14,Y15,T161-CDK1 (Cdk1)
  p-T14,Y15,T161-CDK1 (Cdk1): with O-phospho-L-threonine at 161, O-phospho-L-threonine at 14, O4'-phospho-L-tyrosine at 15
  phospho-cyclin B1(CRS):phosph-Cdc2(Thr 161) = complex of p-T161-CDK1 (Cdk1), phospho-Ccnb1
  p-T161-CDK1 (Cdk1): with O-phospho-L-threonine at 161
  phospho-Ccnb1: with O-phospho-L-serine at 126, O-phospho-L-serine at 128, O-phospho-L-serine at 133, O-phospho-L-serine at 147
  nuclear Cyclin B1:Cdc2 complexes = any of CCNB1:p-T14-CDK1, CCNB1:p-T14,Y15,T161-CDK1, p-4S-CCNB1:p-T161-CDK1
  CCNB1:p-T14-CDK1 = complex of p-T14-CDK1 (Cdk1), CCNB1
  p-4S-CCNB1:p-T161-CDK1 = complex of p-T161-CDK1 (Cdk1), phospho-Ccnb1
PMID: 9670027, 10393926, 9679058
Next: step 31, step 6, step 4

(4) CAK phosphorylates CDK1 bound to CCNB1
ATP + CCNB1:p-T14-CDK1 => CCNB1:p-T14,T161-CDK1 + ADP
Takes place in: nucleoplasm
Catalyst: CAK, protein serine/threonine kinase activity (EC 2.7.11.-)
Where:
  CCNB1:p-T14,T161-CDK1 = complex of p-T14,T161-CDK1 (Cdk1), CCNB1
  p-T14,T161-CDK1 (Cdk1): with O-phospho-L-threonine at 14, O-phospho-L-threonine at 161
  CAK = complex of MNAT1, CDK7, CCNH
PMID: 7799941, 19061641, 21900495
Next: step 16, step 5

(5) Wee1-mediated phosphorylation of Cyclin B1:phospho-Cdc2 complexes
ATP + CCNB1:p-T14,T161-CDK1 => CCNB1:p-T14,Y15,T161-CDK1 + ADP
Takes place in: nucleoplasm
Catalyst: WEE1, protein tyrosine kinase activity (EC 2.7.10.2)
Inhibitors (-): p-S-CCNA:p-T161-CDK1
Where:
  p-S-CCNA:p-T161-CDK1 = any of p-S154-CCNA2:p-T161-CDK1, p-S183-CCNA1:p-T161-CDK1
  p-S154-CCNA2:p-T161-CDK1 = complex of p-T161-CDK1 (Cdk1), phospho-Ccna2
  phospho-Ccna2: with O-phospho-L-serine at 154
  p-S183-CCNA1:p-T161-CDK1 = complex of phospho-Ccna1, p-T161-CDK1 (Cdk1)
  phospho-Ccna1: with O-phospho-L-serine at 183
PMID: 8428596, 7743995, 1384126, 1836978, 21900495, 20347419
Next: step 31, step 6

(6) Translocation of Cyclin B1:phospho-Cdc2 to the cytoplasm
CCNB1:p-T14,Y15,T161-CDK1 [nucleoplasm] => CCNB1:p-T14,Y15,T161-CDK1 [cytosol]
Positive regulators: XPO1 [nucleoplasm]
PMID: 9670027, 9679058
Next: step 15

(7) Formation of CCNA1:CDK1 complex
CDK1 + CCNA1 => CCNA1:CDK1
Takes place in: cytosol
Where:
  CCNA1:CDK1 = complex of CDK1, CCNA1
PMID: 10068680, 9041194, 19056339, 16007189
Next: step 9

(8) Formation of CCNA2:CDK1 complex
CCNA2 + CDK1 => CCNA2:CDK1
Takes place in: cytosol
Where:
  CCNA2:CDK1 = complex of CCNA2, CDK1
PMID: 8423786, 19061641, 19056339, 20347419
Next: step 9

(9) PKMYT1 phosphorylates CCNA:CDK1
CCNA:CDK1 + ATP => phospho-Cdc2(Thr 14):Cyclin A + ADP
Takes place in: cytosol
Catalyst: PKMYT1, protein serine/threonine kinase activity (EC 2.7.11.-)
Where:
  CCNA:CDK1 = any of CCNA2:CDK1, CCNA1:CDK1
  phospho-Cdc2(Thr 14):Cyclin A = any of CCNA2:p-T14-CDK1, CCNA1:p-T14-CDK1
  CCNA2:p-T14-CDK1 = complex of p-T14-CDK1 (Cdk1), CCNA2
  CCNA1:p-T14-CDK1 = complex of p-T14-CDK1 (Cdk1), CCNA1
PMID: 9268380, 33207203, 9001210
Next: step 10

(10) Translocation of CCNA:p-T14-CDK1 to the nucleus
phospho-Cdc2(Thr 14):Cyclin A [cytosol] => Cyclin A:phospho-Cdc2(Thr 14) [nucleoplasm]
Where:
  Cyclin A:phospho-Cdc2(Thr 14) = any of CCNA2:p-T14-CDK1, CCNA1:p-T14-CDK1
PMID: 11907280, 8282760, 1717476, 10716937
Next: step 11

(11) CAK phosphorylates CDK1 bound to CCNA
Cyclin A:phospho-Cdc2(Thr 14) + ATP => CCNA:p-T14,T161-CDK1 + ADP
Takes place in: nucleoplasm
Catalyst: CAK, protein serine/threonine kinase activity (EC 2.7.11.-)
Where:
  CCNA:p-T14,T161-CDK1 = any of CCNA2:p-T14,T161-CDK1, CCNA1:p-T14,T161-CDK1
  CCNA2:p-T14,T161-CDK1 = complex of p-T14,T161-CDK1 (Cdk1), CCNA2
  CCNA1:p-T14,T161-CDK1 = complex of p-T14,T161-CDK1 (Cdk1), CCNA1
PMID: 7799941, 19061641, 21900495
Next: step 12

(12) WEE1 phosphorylates CCNA:CDK1
ATP + CCNA:p-T14,T161-CDK1 => CCNA:p-T14,Y15,T161-CDK1 + ADP
Takes place in: nucleoplasm
Catalyst: WEE1, protein tyrosine kinase activity (EC 2.7.10.2)
Where:
  CCNA:p-T14,Y15,T161-CDK1 = any of CCNA2:p-T14,Y15,T161-CDK1, CCNA1:p-T14,Y15,T161-CDK1
  CCNA2:p-T14,Y15,T161-CDK1 = complex of p-T14,Y15,T161-CDK1 (Cdk1), CCNA2
  CCNA1:p-T14,Y15,T161-CDK1 = complex of p-T14,Y15,T161-CDK1 (Cdk1), CCNA1
PMID: 7743995, 28591578, 21900495
Next: step 18

(13) Translocation of Cdc25 to the nucleus
CDC25 [cytosol] => CDC25 [nucleoplasm]
Where:
  CDC25 = any of CDC25A, CDC25B, phospho-Cdc25c {O-phospho-L-serine at 198}
PMID: 15456846, 15572030, 11313932, 11063929
Follows, from another pathway: Activation of Cdc25C (in Polo-like kinase mediated events)
Next: step 26, step 31, step 18, step 14

(14) Translocation of Cdc25B to the cytoplasm
CDC25B [nucleoplasm] => CDC25B [cytosol]
PMID: 15456846
Next: step 15

(15) Dephosphorylation of cytoplasmic Cyclin B1/B2:phospho-Cdc2 (Thr 14, Tyr 15) complexes by CDC25B
CCNB1,CCNB2:p-T14,Y15,T161-CDK1 + 2 H2O => CCNB1,CCNB2:p-T161-CDK1 + 2 Pi
Takes place in: cytosol
Catalyst: CDC25B, phosphoprotein phosphatase activity (EC 3.1.3.55)
Where:
  CCNB1,CCNB2:p-T14,Y15,T161-CDK1 = any of CCNB1:p-T14,Y15,T161-CDK1, CCNB2:p-T14,Y15,T161-CDK1
  CCNB2:p-T14,Y15,T161-CDK1 = complex of Homologues of CCNB2, p-T14,Y15,T161-CDK1 (Cdk1)
  CCNB1,CCNB2:p-T161-CDK1 = any of CCNB1:p-T161-CDK1, CCNB2:p-T161-CDK1
  CCNB1:p-T161-CDK1 = complex of p-T161-CDK1 (Cdk1), CCNB1
  CCNB2:p-T161-CDK1 = complex of p-T161-CDK1 (Cdk1), Homologues of CCNB2
PMID: 20360007, 18384749, 15456846, 8440392, 8428594, 10827953, 12524548, 15107615, 12754270, 1836978, 8119945, 12411508, 18604163
Follows, from another pathway: Inactivation of Myt1 kinase (in Polo-like kinase mediated events)
Next: step 16
Leads on, in another pathway, to: CDK1 phosphorylates NUP98 (in Nuclear Pore Complex (NPC) Disassembly); Mitotic phosphorylation-induced dissociation of GTSE1 from microtubule plus ends (in The role of GTSE1 in G2/M progression after G2 checkpoint); CDK1:CCNB phosphorylates NEK9 (in Activation of NIMA Kinases NEK9, NEK6, NEK7); CCNB:CDK1 phosphorylates BORA (in Regulation of PLK1 Activity at G2/M Transition)

(16) Phosphorylation of Cyclin B1 in the CRS domain
4 ATP + CCNB1:p-T161-CDK1 => phospho-cyclin B1(CRS):phosph-Cdc2(Thr 161) + 4 ADP
Takes place in: cytosol
Catalyst: CRS kinase, protein serine/threonine kinase activity (EC 2.7.11.-)
Where:
  CRS kinase = any of CCNB1:p-T161-CDK1, PLK1
PMID: 10395539
Next: step 17

(17) Translocation of CRS phosphorylated Cyclin B1:Cdc2 complexes
phospho-cyclin B1(CRS):phosph-Cdc2(Thr 161) [cytosol] => p-4S-CCNB1:p-T161-CDK1 [nucleoplasm]
PMID: 10395539
Next: step 31

(18) CDC25A dephosphorylates CCNA:CDK1
CCNA:p-T14,Y15,T161-CDK1 + 2 H2O => 2 Pi + CCNA:p-T161-CDK1
Takes place in: nucleoplasm
Catalyst: CDC25A, phosphoprotein phosphatase activity (EC 3.1.3.55)
Where:
  CCNA:p-T161-CDK1 = any of CCNA2:p-T161-CDK1, CCNA1:p-T161-CDK1
  CCNA2:p-T161-CDK1 = complex of p-T161-CDK1 (Cdk1), CCNA2
  CCNA1:p-T161-CDK1 = complex of p-T161-CDK1 (Cdk1), CCNA1
PMID: 19192479, 36717077, 15107615
Next: step 19, step 32

(19) CDK1 phosphorylates CCNA
ATP + CCNA:p-T161-CDK1 => p-S-CCNA:p-T161-CDK1 + ADP
Takes place in: nucleoplasm
Catalyst: CCNA:p-T161-CDK1, cyclin-dependent protein serine/threonine kinase activity (active unit: p-T161-CDK1 (Cdk1)) (EC 2.7.11.22)
PMID: 10652300, 21816347, 28591578
Next: step 23, step 26, step 20, step 24, step 28, step 29, step 27, step 25, step 22

(20) CCNA:CDK1 complex translocates to the cytosol
p-S-CCNA:p-T161-CDK1 [nucleoplasm] => p-S-CCNA:p-T161-CDK1 [cytosol]
PMID: 33402344, 28591578
Next: step 21
Leads on, in another pathway, to: CCNB:CDK1 phosphorylates BORA (in Regulation of PLK1 Activity at G2/M Transition)

(21) CCNA:CDK1 phosphorylates BORA
9 ATP + BORA => phospho-Bora {O-phospho-L-threonine at 15, O-phospho-L-serine at 27, O-phospho-L-serine at 41, O-phospho-L-threonine at 52, O-phospho-L-serine at 112, O-phospho-L-serine at 252, O-phospho-L-serine at 274, O-phospho-L-serine at 278, O-phospho-L-serine at 375} + 9 ADP
Takes place in: cytosol
Catalyst: p-S-CCNA:p-T161-CDK1, cyclin-dependent protein serine/threonine kinase activity (active unit: p-T161-CDK1 (Cdk1)) (EC 2.7.11.22)
PMID: 29870721, 33402344, 33771996, 28591578, 27068477
Leads on, in another pathway, to: BORA binds PLK1 and AURKA (in Regulation of PLK1 Activity at G2/M Transition)

(22) CCNA:CDK1 phosphorylates HJURP
HJURP + 2 ATP => phospho-Hjurp + 2 ADP
Takes place in: nucleoplasm
Catalyst: p-S-CCNA:p-T161-CDK1, cyclin-dependent protein serine/threonine kinase activity (active unit: p-T161-CDK1 (Cdk1)) (EC 2.7.11.22)
Where:
  phospho-Hjurp: with O-phospho-L-serine at 211, O-phospho-L-serine at 412
PMID: 29154753, 28017591, 19410545, 19410544

(23) CCNA:CDK1 phosphorylates TICRR
4 ATP + TICRR => phospho-Ticrr + 4 ADP
Takes place in: nucleoplasm
Catalyst: p-S-CCNA:p-T161-CDK1, cyclin-dependent protein serine/threonine kinase activity (active unit: p-T161-CDK1 (Cdk1)) (EC 2.7.11.22)
Where:
  phospho-Ticrr: with O-phospho-L-serine at 441, O-phospho-L-serine at 838, O-phospho-L-serine at 923, O-phospho-L-threonine at 1260
PMID: 20116089, 21816347, 22431511, 25737283, 21646402, 23864661

(24) CCNA:CDK1 phosphorylates WEE1
WEE1 + 2 ATP => p-T187,T190-WEE1 (Wee1) + 2 ADP
Takes place in: nucleoplasm
Catalyst: p-S-CCNA:p-T161-CDK1, cyclin-dependent protein serine/threonine kinase activity (active unit: p-T161-CDK1 (Cdk1)) (EC 2.7.11.22)
Where:
  p-T187,T190-WEE1 (Wee1): with O-phospho-L-threonine at 187, O-phospho-L-threonine at 190
PMID: 21816347, 29154753, 20347419

(25) CCNA:CDK1 phosphorylates SGO1
ATP [nucleoplasm] + SGO1 [nucleoplasm] => phospho-Sgo1 [nucleoplasm] + ADP [cytosol]
Catalyst: p-S-CCNA:p-T161-CDK1 [nucleoplasm], cyclin-dependent protein serine/threonine kinase activity (active unit: p-T161-CDK1 (Cdk1)) (EC 2.7.11.22)
Where:
  phospho-Sgo1: with O-phospho-L-threonine at 346
PMID: 21816347, 29154753, 23242214

(26) CCNA:CDK1 phosphorylates CDC25B
ATP + CDC25B => phospho-Cdc25b + ADP
Takes place in: nucleoplasm
Catalyst: p-S-CCNA:p-T161-CDK1, cyclin-dependent protein serine/threonine kinase activity (active unit: p-T161-CDK1 (Cdk1)) (EC 2.7.11.22)
Where:
  phospho-Cdc25b: with O-phospho-L-serine
PMID: 29154753, 9407044

(27) CCNA:CDK1 phosphorylates FZR1
ATP [nucleoplasm] + FZR1 [nucleoplasm] => phospho-Fzr1 [nucleoplasm] + ADP [cytosol]
Catalyst: p-S-CCNA:p-T161-CDK1 [nucleoplasm], cyclin-dependent protein serine/threonine kinase activity (active unit: p-T161-CDK1 (Cdk1)) (EC 2.7.11.22)
Where:
  phospho-Fzr1: with O-phospho-L-serine at 151
PMID: 21816347, 29154753, 25562820, 15203007, 10679238, 16854973, 18669648, 16582612

(28) CCNA:CDK1 phosphorylates MIS18BP1
ATP + Mis18bp1 => phospho-Mis18bp1 + ADP
Takes place in: nucleoplasm
Catalyst: p-S-CCNA:p-T161-CDK1, cyclin-dependent protein serine/threonine kinase activity (active unit: p-T161-CDK1 (Cdk1)) (EC 2.7.11.22)
Where:
  phospho-Mis18bp1: with O-phospho-L-threonine at 653
PMID: 29154753, 28017591, 17199038

(29) CCNA:CDK1 phosphorylates OBI1
ATP + OBI1 => phospho-Obi1 + ADP
Takes place in: nucleoplasm
Catalyst: p-S-CCNA:p-T161-CDK1, cyclin-dependent protein serine/threonine kinase activity (active unit: p-T161-CDK1 (Cdk1)) (EC 2.7.11.22)
Where:
  phospho-Obi1: with O-phospho-L-serine at 719
PMID: 21816347, 31160578

(30) Translocation of active Cdc25C to the nucleus
phospho-Cdc25c {O-phospho-L-serine at 198} [cytosol] => phospho-Cdc25c {O-phospho-L-serine at 198} [nucleoplasm]
PMID: 11897663, 18384749, 11063929
Follows, from another pathway: Activation of Cdc25C (in Polo-like kinase mediated events)
Next: step 31

(31) Dephosphorylation of nuclear Cyclin B1:phospho-Cdc2 (Thr 14, Tyr15) complexes by Cdc25 phosphatases
CCNB1:p-T14,Y15,T161-CDK1 + 2 H2O => 2 Pi + CCNB1:p-T161-CDK1
Takes place in: nucleoplasm
Catalyst: CDC25, phosphoprotein phosphatase activity (EC 3.1.3.55)
PMID: 1828290
Follows, from another pathway: Inactivation of Wee1 kinase (in Polo-like kinase mediated events)
Next: step 32
Leads on, in another pathway, to: Phosphorylation of Cdh1 by Cyclin B1:Cdc2 (in Regulation of APC/C activators between G1/S and early anaphase); Association of Cyclin B:Cdc2 with Cdc20:APC/C complex (in APC/C:Cdc20 mediated degradation of Cyclin B); CDK1 phosphorylates condensin II subunit NCAPD3 (in Condensation of Prophase Chromosomes); CDK1 phosphorylates LPIN (in Depolymerization of the Nuclear Lamina); Phosphorylation of the Emi1 DSGxxS degron by Cyclin B:Cdc2 (in Phosphorylation of Emi1); Free APC/C phosphorylated by Cyclin B:Cdc2 (in Phosphorylation of the APC/C); CCNB1:p-T160-CDK1 phosphorylates NUMA1 (in Mitotic Prophase)

(32) CCNA:CDK1/2 complexes and CCNB1:CDK1 complexes phosphorylate FOXM1
ATP + FOXM1 => phospho-Foxm1 {O-phospho-L-threonine at 611} + ADP
Takes place in: nucleoplasm
Catalyst: p-CDK1/2:CCNA/p-T161-CDK1:CCNB1, cyclin-dependent protein serine/threonine kinase activity (active unit: CDK1) (EC 2.7.11.22)
Where:
  p-CDK1/2:CCNA/p-T161-CDK1:CCNB1 = any of CCNA:p-CDK1/2, CCNB1:p-T161-CDK1
  CCNA:p-CDK1/2 = any of CCNA:p-T161-CDK1, CCNA:p-T160-CDK2
  CCNA:p-T160-CDK2 = complex of p-T160-CDK2 (Cdk2), CCNA
  p-T160-CDK2 (Cdk2): with O-phospho-L-threonine at 160
  CCNA = any of CCNA1, CCNA2
PMID: 15024056, 18285455, 19160488
Next: step 33
Leads on, in another pathway, to: PLK1 binds FOXM1 (in Polo-like kinase mediated events)

(33) PP2A-PPP2R2A dephosphorylates FOXM1
phospho-Foxm1 {O-phospho-L-threonine at 611} + H2O => Pi + FOXM1
Takes place in: nucleoplasm
Catalyst: PP2A-PPP2R2A, protein serine/threonine phosphatase activity (EC 3.1.3.16)
Where:
  PP2A-PPP2R2A = complex of Ppp2r2a, PP2A-subunit A, PP2A-catalytic subunit C
  PP2A-subunit A = any of Ppp2r1a, Ppp2r1b
  PP2A-catalytic subunit C = any of PPP2CA, PPP2CB
PMID: 21813648

(34) PP2A methylation by LCMT1
SAM + PP2A => MeL-PP2A + SAH
Takes place in: nucleoplasm
Catalyst: LCMT1, protein C-terminal leucine carboxyl O-methyltransferase activity (EC 2.1.1.233)
Where:
  SAM = S-adenosyl-L-methionine zwitterion
  PP2A = complex of PP2A-subunit A, PP2A-catalytic subunit C, PPP2R3B,PPP2R2A
  PPP2R3B,PPP2R2A = any of Ppp2r3b, Ppp2r2a
  MeL-PP2A = complex of MeL-PPP2CA,MeL-PPP2CB, PP2A-subunit A, PPP2R3B,PPP2R2A
  MeL-PPP2CA,MeL-PPP2CB = any of MeL-PPP2CA (Ppp2ca), MeL-PPP2CB (Ppp2cb)
  MeL-PPP2CA (Ppp2ca): with N-methyl-L-leucine at 309
  MeL-PPP2CB (Ppp2cb): with N-methyl-L-leucine at 309
  SAH = S-adenosyl-L-homocysteine zwitterion
PMID: 21044074, 14748741, 21292165, 10318862, 27752512, 18394995, 11752649, 7721943, 10600115, 18596935, 27913678, 27507813, 8396127, 26678046, 24466300, 17803990, 17724024, 8650216, 17635907, 11060018, 18291659
Next: step 35

(35) PP2A demethylation by PPME1
MeL-PP2A + H2O => methanol + PP2A
Takes place in: nucleoplasm
Catalyst: PPME1, protein methylesterase activity (EC 3.1.1.89)
PMID: 21044074, 14748741, 21292165, 10318862, 27752512, 18394995, 11752649, 7721943, 10600115, 18596935, 27913678, 27507813, 8396127, 26678046, 24466300, 17803990, 17724024, 8650216, 17635907, 11060018, 18291659

Genes (33): Bora, Ccna1, Ccna2, Ccnb1, Ccnb2, Ccnb2-ps2, Ccnh, Cdc25a, Cdc25b, Cdc25c, Cdk1, Cdk2, Cdk7, Foxm1, Fzr1, Hjurp, Lcmt1, Mis18bp1, Mnat1, Obi1, Pkmyt1, Plk1, Ppme1, Ppp2ca, Ppp2cb, Ppp2r1a, Ppp2r1b, Ppp2r2a, Ppp2r3b, Sgo1, Ticrr, Wee1, Xpo1